L-cysteine biosynthesis in Agrococcus pavilionensis RW1

Class: Amino-acid biosynthesis. Proteins placed by automatic annotation (unreviewed entries).

Sub-pathway: L-cysteine from L-homocysteine and L-serine
Step 1 of 2: cystathionine beta-synthase (EC 4.2.1.22). Genes: L332_10030 (U1LQM0)
  L-homocysteine + L-serine = L,L-cystathionine + H2O [RHEA:10112]
